A KEGG organism pathway
Organism: Pyrococcus sp. ST04 (Prokaryotes > Archaea > Methanobacteriota > Pyrococcus)
Derived from the reference map by orthology, which does not show that the pathway is active here.

Reactions
  Acetoacetyl-CoA => Acetyl-CoA. 2 Acetyl-CoA <=> CoA + Acetoacetyl-CoA (R00238, EC 2.3.1.9). Catalysed by acetyl-CoA C-acetyltransferase: Py04_1084.
  Glutaconyl-1-CoA => Crotonoyl-CoA. Glutaconyl-1-CoA <=> Crotonoyl-CoA + CO2 (R03028, EC 1.3.8.6, 7.2.4.5). Catalysed by carboxybiotin decarboxylase: Py04_0757; glutaconyl-CoA/methylmalonyl-CoA decarboxylase subunit gamma: Py04_0758; glutaconyl-CoA/methylmalonyl-CoA decarboxylase subunit delta: Py04_0759.

Compounds on the reference map, across all species
Pyruvate; Acetyl-CoA; Oxaloacetate; Acetaldehyde; Catechol; Succinyl-CoA; Phenol; 4-Hydroxybenzoate; Benzoate; 2,3-Dihydroxybenzoate; 3,4-Dihydroxybenzoate; Acetoacetyl-CoA; Benzoyl-CoA; Glutaryl-CoA; Hydroquinone; 3-Hydroxybenzoate; 2-Hydroxy-2,4-pentadienoate; 2,5-Dihydroxybenzoate; 2-Hydroxymuconate semialdehyde; 3-Oxoadipate; Crotonoyl-CoA; Pimeloyl-CoA; (S)-3-Hydroxybutanoyl-CoA; 3-Carboxy-cis,cis-muconate; 2-Carboxy-2,5-dihydro-5-oxofuran-2-acetate; Benzene; Resorcinol; 2-Maleylacetate; 3-Oxoadipyl-CoA; Glutaconyl-1-CoA; cis,cis-Muconate; 2-Hydroxymuconate; 4-Methoxybenzoate; Benzene-1,2,4-triol; 4-Hydroxybenzoyl-CoA; gamma-Oxalocrotonate; 2-Oxo-2,3-dihydrofuran-5-acetate; 4-Hydroxy-2-oxopentanoate; 2-Pyrone-4,6-dicarboxylate; 3-Hydroxy-cis,cis-muconate; 4-Oxocyclohexanecarboxylate; cis-1,2-Dihydrobenzene-1,2-diol; 4-Carboxy-4-hydroxy-2-oxoadipate; (1E,3E)-4-Hydroxybuta-1,3-diene-1,2,4-tricarboxylate; trans-4-Hydroxycyclohexanecarboxylate; (1E)-4-Oxobut-1-ene-1,2,4-tricarboxylate; 3-Carboxy-2-hydroxymuconate semialdehyde; 4-Carboxy-2-hydroxymuconate semialdehyde; 3-Carboxy-2,5-dihydro-5-oxofuran-2-acetate; 2-Hydroxy-2-hydropyrone-4,6-dicarboxylate; Parapyruvate; 4-Methylene-2-oxoglutarate; (1R,6S)-1,6-Dihydroxycyclohexa-2,4-diene-1-carboxylate; Cyclohexa-1,5-diene-1-carbonyl-CoA; 2-Aminobenzenesulfonate; 3-Sulfocatechol; 3-Hydroxypimeloyl-CoA; 3-Oxopimeloyl-CoA; 6-Carboxyhex-2-enoyl-CoA; 6-Hydroxycyclohex-1-ene-1-carbonyl-CoA; Cyclohexa-2,5-diene-1-carbonyl-CoA; Cyclohexa-1,4-diene-1-carbonyl-CoA; Cyclohex-1-ene-1-carbonyl-CoA; 2-Hydroxycyclohexane-1-carbonyl-CoA; 2-Oxocyclohexane-1-carbonyl-CoA; 6-Oxocyclohex-1-ene-1-carbonyl-CoA; Cyclohexane-1-carboxylate; Cyclohexane-1-carbonyl-CoA; 5-Carboxy-2-pentenoyl-CoA; (S)-5-Oxo-2,5-dihydrofuran-2-acetate; 3,4-Didehydroadipyl-CoA; 3,4-Didehydroadipyl-CoA semialdehyde; 2,3-Epoxy-2,3-dihydrobenzoyl-CoA; 2,6-Dihydroxybenzoate; cis-4-Hydroxycyclohexane-1-carboxylate; 4-Oxocyclohex-2-ene-1-carboxylate; 4-Oxocyclohex-2,5-dienecarboxylate

The pathway described above: Benzoate degradation - Pyrococcus sp. ST04
KEGG pathway pys00362
Class: Metabolism > Xenobiotics biodegradation and metabolism

Related pathways
  Glycolysis / Gluconeogenesis; Citrate cycle (TCA cycle); Tyrosine metabolism; Phenylalanine metabolism; Aminobenzoate degradation; Folate biosynthesis
